Organism: Cohnella lupini. Proteins placed by automatic annotation (unreviewed entries).

Sub-pathway: L-histidine from 5-phospho-alpha-D-ribose 1-diphosphate
Step 1 of 9: ATP phosphoribosyltransferase (EC 2.4.2.17). Genes: hisG (DFP95_11881, A0A3D9I0S7)
  1-(5-phospho-beta-D-ribosyl)-ATP + diphosphate = 5-phospho-alpha-D-ribose 1-diphosphate + ATP [RHEA:18473]
Step 3 of 9: phosphoribosyl-AMP cyclohydrolase (EC 3.5.4.19); phosphoribosyl-ATP diphosphatase (EC 3.6.1.31). Genes: hisI (DFP95_11875, A0A3D9I0P0)
  1-(5-phospho-beta-D-ribosyl)-5'-AMP + H2O = 1-(5-phospho-beta-D-ribosyl)-5-[(5-phospho-beta-D-ribosylamino)methylideneamino]imidazole-4-carboxamide [RHEA:20049]
  1-(5-phospho-beta-D-ribosyl)-ATP + H2O = 1-(5-phospho-beta-D-ribosyl)-5'-AMP + diphosphate + H(+) [RHEA:22828]
Step 5 of 9: imidazole glycerol-phosphate synthase (EC 4.3.2.10). Genes: hisF (DFP95_11876, A0A3D9I141)
  5-[(5-phospho-1-deoxy-D-ribulos-1-ylimino)methylamino]-1-(5-phospho-beta-D-ribosyl)imidazole-4-carboxamide + L-glutamine = D-erythro-1-(imidazol-4-yl)glycerol 3-phosphate + 5-amino-1-(5-phospho-beta-D-ribosyl)imidazole-4-carboxamide + L-glutamate + H(+) [RHEA:24793]
Step 5 of 9: imidazole glycerol-phosphate synthase (EC 4.3.2.10); glutaminase (EC 3.5.1.2). Genes: hisH (DFP95_11878, A0A3D9I103)
  5-[(5-phospho-1-deoxy-D-ribulos-1-ylimino)methylamino]-1-(5-phospho-beta-D-ribosyl)imidazole-4-carboxamide + L-glutamine = D-erythro-1-(imidazol-4-yl)glycerol 3-phosphate + 5-amino-1-(5-phospho-beta-D-ribosyl)imidazole-4-carboxamide + L-glutamate + H(+) [RHEA:24793]
  L-glutamine + H2O = L-glutamate + NH4(+) [RHEA:15889]
Step 6 of 9: imidazoleglycerol-phosphate dehydratase (EC 4.2.1.19). Genes: hisB (DFP95_11879, A0A3D9I0N9)
  D-erythro-1-(imidazol-4-yl)glycerol 3-phosphate = 3-(imidazol-4-yl)-2-oxopropyl phosphate + H2O [RHEA:11040]
Step 7 of 9: histidinol-phosphate transaminase (EC 2.6.1.9). Genes: hisC (DFP95_12216, A0A3D9HZ99), hisC (DFP95_106221, A0A3D9IFE7)
  L-histidinol phosphate + 2-oxoglutarate = 3-(imidazol-4-yl)-2-oxopropyl phosphate + L-glutamate [RHEA:23744]
Step 8 of 9: histidinol-phosphatase (EC 3.1.3.15). Genes: DFP95_11874 (A0A3D9I0Q4), DFP95_11127 (A0A3D9I7G4), DFP95_108180 (A0A3D9IA45)
  L-histidinol phosphate + H2O = L-histidinol + phosphate [RHEA:14465]
Step 9 of 9: histidinol dehydrogenase (EC 1.1.1.23). Genes: hisD (DFP95_11880, A0A3D9I0T2)
  L-histidinol + 2 NAD(+) + H2O = L-histidine + 2 NADH + 3 H(+) [RHEA:20641]

Not placed at a step:
Other members. Genes: hisZ (DFP95_11882, A0A3D9I0Z5)

Pathway: L-histidine biosynthesis (amino-acid biosynthesis) in Cohnella lupini.
